# Protein biosynthesis > translation initiation

Organism: Ananas comosus
Source: MapMan bin assignment (PLAZA 5.0)

Protein biosynthesis > translation initiation > Pre-Initiation Complex (PIC) module (37):
Aco016097, Aco015120, Aco010794, Aco010783, Aco029779, Aco009515, LOC109728448, Aco028076, Aco003982, LOC109724919, Aco018839, LOC109721823, LOC109723905, Aco010162, LOC109713098, Aco018670, Aco003243, LOC109716274, LOC109727905, LOC109727068, Aco004445, Aco027115, LOC109715901, LOC109725779, LOC109726799,
Aco006968, LOC109724104, LOC109713159, Aco007419, LOC109710999, LOC109727323, Aco023822, LOC109717456, Aco008052, Aco003992, Aco000619, Aco013503

Protein biosynthesis > translation initiation > mRNA loading (12):
- Aco005734
- Aco006413
- Aco006480
- LOC109705253 (polyadenylate-binding protein 7-like)
- LOC109707915 (eukaryotic translation initiation factor 4G)
- LOC109712196 (eukaryotic translation initiation factor NCBP)
- LOC109712927 (polyadenylate-binding protein 4-like)
- LOC109716332 (polyadenylate-binding protein 3)
- LOC109722977 (eukaryotic translation initiation factor 4B1-like)
- LOC109725517 (polyadenylate-binding protein 2-like)
- LOC109725649 (eukaryotic translation initiation factor-like)
- LOC109725961 (eukaryotic translation initiation factor 4E-1)

Protein biosynthesis > translation initiation > eIF2A-eIF5B initiator tRNA carrier complex (2):
- LOC109726622 (eukaryotic translation initiation factor 2A)
- Aco021103

Identifier: 17.4
Parent bin: Protein biosynthesis
Child terms with annotated genes: Protein biosynthesis > translation initiation > Pre-Initiation Complex (PIC) module (37); Protein biosynthesis > translation initiation > mRNA loading (12); Protein biosynthesis > translation initiation > eIF2A-eIF5B initiator tRNA carrier complex (2)
